Organism: Nanoarchaeum equitans Kin4-M, genome GCA_000008085.1 (Other_Archaea); 8 of 16 orthologous groups of one pathway present.

- RpoA, DNA-directed RNA polymerase, alpha subunit/40 kD subunit (COG0202): NEQ452 (AAR39296.1, 227 aa)
- RpoB, DNA-directed RNA polymerase, beta subunit/140 kD subunit (COG0085): NEQ156 (AAR39011.1, 603 aa), NEQ173 (AAR39027.1, 493 aa)
- RpoC, DNA-directed RNA polymerase, beta' subunit/160 kD subunit (COG0086): NEQ427 (AAR39272.1, 374 aa), NEQ503 (AAR39345.1, 870 aa)
- RpoF, DNA-directed RNA polymerase, subunit F (COG1460): NEQ411 (AAR39256.1, 109 aa)
- RPB5, DNA-directed RNA polymerase, subunit H, RpoH/RPB5 (COG2012): NEQ507 (AAR39348.1, 91 aa)
- RPB7, DNA-directed RNA polymerase, subunit E'/Rpb7 (COG1095): NEQ370 (AAR39219.1, 181 aa)
- RPB9, DNA-directed RNA polymerase, subunit M/Transcription elongation factor TFIIS (COG1594): NEQ377 (AAR39225.1, 106 aa)
- RPB11, DNA-directed RNA polymerase, subunit L/RPAC2 (COG1761): NEQ182 (AAR39035.1, 96 aa)
Not found in this genome: RpoD (COG0568), RpoE (COG1595), RpoE (COG3343), RpoEps (COG5503), RpoN (COG1508), RpoZ (COG1758), FliA (COG1191), RPC10 (COG1996)

Pathway or system: RNA polymerase.
